Organism: Oryza sativa Kitaake
Source: MapMan bin assignment (PLAZA 5.0)

Polygalacturonase activities (11):
OsKitaake01g204100, OsKitaake01g255100, OsKitaake03g383800, OsKitaake04g258700, OsKitaake05g275300, OsKitaake07g069100, OsKitaake07g069300, OsKitaake07g069700, OsKitaake08g137600, OsKitaake09g057200, OsKitaake10g092600

Pectate lyase (8):
OsKitaake02g088200, OsKitaake04g015200, OsKitaake05g099800, OsKitaake06g031000, OsKitaake06g031600, OsKitaake06g197000, OsKitaake08g102100, OsKitaake10g119600

Acetylesterase (10):
OsKitaake01g149200 OsKitaake01g430900 OsKitaake01g431000 OsKitaake01g431100 OsKitaake01g491900 OsKitaake02g300700 OsKitaake04g250600 OsKitaake05g009700 OsKitaake07g242100 OsKitaake10g184000

MapMan bin: Cell wall organisation > pectin > modification and degradation
Identifier: 21.3.5
Parent bin: Cell wall organisation > pectin
Child terms with annotated genes: Cell wall organisation > pectin > modification and degradation > polygalacturonase activities (11); Cell wall organisation > pectin > modification and degradation > pectate lyase (8); Cell wall organisation > pectin > modification and degradation > pectin acetylesterase (10)
